LPS core biosynthesis in Mangrovibacterium marinum

Class: Bacterial outer membrane biogenesis. Proteins placed by automatic annotation (unreviewed entries).

Member: lipid IVA 3-deoxy-D-manno-octulosonic acid transferase (EC 2.4.99.12). Genes: C8N47_101120 (A0A2T5C695)
  lipid IVA (E. coli) + CMP-3-deoxy-beta-D-manno-octulosonate = alpha-Kdo-(2->6)-lipid IVA (E. coli) + CMP + H(+) [RHEA:28066]
